Pentose phosphate pathway in Scandinavium goeteborgense

Class: Carbohydrate degradation. Proteins placed by automatic annotation (unreviewed entries).

Sub-pathway: D-ribose 5-phosphate from D-ribulose 5-phosphate (non-oxidative stage)
Step 1 of 1: ribose-5-phosphate isomerase (EC 5.3.1.6). Genes: rpiA (EC847_105296, A0A4R6EIY2)
  aldehydo-D-ribose 5-phosphate = D-ribulose 5-phosphate [RHEA:14657]

Sub-pathway: D-glyceraldehyde 3-phosphate and beta-D-fructose 6-phosphate from D-ribose 5-phosphate and D-xylulose 5-phosphate (non-oxidative stage)
Step 2 of 3: transaldolase (EC 2.2.1.2). Genes: tal (EC847_104148, A0A4R6ENJ5), tal (EC847_102293, A0A4R6EPP0)
  D-sedoheptulose 7-phosphate + D-glyceraldehyde 3-phosphate = D-erythrose 4-phosphate + beta-D-fructose 6-phosphate [RHEA:17053]

Sub-pathway: D-ribulose 5-phosphate from D-glucose 6-phosphate (oxidative stage)
Step 1 of 3: glucose-6-phosphate dehydrogenase (NADP(+)) (EC 1.1.1.49); glucose-6-phosphate dehydrogenase [NAD(P)(+)] (EC 1.1.1.363). Genes: zwf (EC847_103133, A0A4R6ELT2)
  D-glucose 6-phosphate + NADP(+) = 6-phospho-D-glucono-1,5-lactone + NADPH + H(+) [RHEA:15841]
Step 2 of 3: 6-phosphogluconolactonase (EC 3.1.1.31). Genes: pgl (EC847_101788, A0A4R6EZQ7)
  6-phospho-D-glucono-1,5-lactone + H2O = 6-phospho-D-gluconate + H(+) [RHEA:12556]
Step 3 of 3: phosphogluconate dehydrogenase (NADP(+)-dependent, decarboxylating) (EC 1.1.1.44). Genes: EC847_11335 (A0A4R6EBW4)
  6-phospho-D-gluconate + NADP(+) = D-ribulose 5-phosphate + CO2 + NADPH [RHEA:10116]
